A KEGG organism pathway
Organism: Candidatus Nitrosomarinus catalinensis (Prokaryotes > Archaea > Nitrososphaerota > Nitrosomarinus)
Genes are placed on KEGG's reference pathway by orthology. The organism may not use every step.

[Reaction sequence 1 (genes listed for only part of it)]
1. Pimeloyl-[acyl-carrier protein] => 8-Amino-7-oxononanoate. Reaction R10124. No gene is listed for this step.
2. New starting compound: Pimeloyl-CoA => 8-Amino-7-oxononanoate. Reaction R03210. No gene is listed for this step.
3. 8-Amino-7-oxononanoate => 7,8-Diaminononanoate. S-Adenosyl-L-methionine + 8-Amino-7-oxononanoate <=> S-Adenosyl-4-methylthio-2-oxobutanoate + 7,8-Diaminononanoate (R03231, EC 2.6.1.62). Catalysed by adenosylmethionine---8-amino-7-oxononanoate aminotransferase: hemL_3 (NMSP_0781).
4. 7,8-Diaminononanoate => Dethiobiotin. ATP + 7,8-Diaminononanoate + CO2 <=> ADP + Orthophosphate + Dethiobiotin (R03182, EC 6.3.3.3). Catalysed by dethiobiotin synthetase: NMSP_0785.
5. Dethiobiotin => Biotin. Dethiobiotin + Sulfur donor + 2 S-Adenosyl-L-methionine + 2 e- + 2 H+ <=> Biotin + 2 L-Methionine + 2 5'-Deoxyadenosine (R01078, EC 2.8.1.6). Catalysed by biotin synthase: pylB (NMSP_0780).

[Further reactions]
* 3-Ketoglutaryl-[acp] methyl ester => 3-Hydroxyglutaryl-[acp] methyl ester. 3-Ketoglutaryl-[acp] methyl ester + NADPH + H+ <=> 3-Hydroxyglutaryl-[acp] methyl ester + NADP+ (R10116, EC 1.1.1.100). Catalysed by 3-oxoacyl-[acyl-carrier protein] reductase: NMSP_0169.
* 3-Ketopimeloyl-[acp] methyl ester => 3-Hydroxypimeloyl-[acp] methyl ester. 3-Ketopimeloyl-[acp] methyl ester + NADPH + H+ <=> 3-Hydroxypimeloyl-[acp] methyl ester + NADP+ (R10120, EC 1.1.1.100). Catalysed by 3-oxoacyl-[acyl-carrier protein] reductase: NMSP_0169.
* 8-Amino-7-(carboxyamino)nonanoate => Dethiobiotin. 8-Amino-7-(carboxyamino)nonanoate + ATP <=> Dethiobiotin + ADP + Orthophosphate (R12934, EC 6.3.3.3). Catalysed by dethiobiotin synthetase: NMSP_0785.
* Biotin => Biotinyl-5'-AMP. ATP + Biotin <=> Diphosphate + Biotinyl-5'-AMP (R01074, EC 6.3.4.15). Catalysed by BirA family transcriptional regulator, biotin operon repressor / biotin---[acetyl-CoA-carboxylase] ligase: NMSP_0625.
* Biotinyl-5'-AMP => Holo-[carboxylase]. Biotinyl-5'-AMP + Apo-[carboxylase] <=> AMP + Holo-[carboxylase] (R05145, EC 6.3.4.15). Catalysed by BirA family transcriptional regulator, biotin operon repressor / biotin---[acetyl-CoA-carboxylase] ligase: NMSP_0625.

Name of this pathway: Biotin metabolism - Candidatus Nitrosomarinus catalinensis
KEGG pathway nct00780
Class: Metabolism > Metabolism of cofactors and vitamins
